Pathway: Histidine metabolism - Xanthomonas perforans
KEGG pathway xpe00340
Organism: Xanthomonas perforans (Prokaryotes > Bacteria > other Gammaproteobacteria > Xanthomonas)
Projected from a reference pathway through KEGG orthologs, so not all of it need apply to this organism.
Class: Metabolism > Amino acid metabolism

## Histidine biosynthesis, PRPP => histidine (module M00026, complete in this genome)
(1) 5-Phospho-alpha-D-ribose 1-diphosphate <=> 1-(5-Phospho-D-ribosyl)-ATP. 1-(5-Phospho-D-ribosyl)-ATP + Diphosphate <=> ATP + 5-Phospho-alpha-D-ribose 1-diphosphate (R01071, EC 2.4.2.17). Catalysed by ATP phosphoribosyltransferase: BJD13_07210.
(2) 1-(5-Phospho-D-ribosyl)-ATP => Phosphoribosyl-AMP. 1-(5-Phospho-D-ribosyl)-ATP + H2O <=> Phosphoribosyl-AMP + Diphosphate (R04035, EC 3.6.1.31). Catalysed by phosphoribosyl-AMP cyclohydrolase / phosphoribosyl-ATP pyrophosphohydrolase: BJD13_07175.
(3) Phosphoribosyl-AMP => 5-(5-Phospho-D-ribosylaminoformimino)-1-(5-phosphoribosyl)-imidazole-4-carboxamide. Phosphoribosyl-AMP + H2O <=> 5-(5-Phospho-D-ribosylaminoformimino)-1-(5-phosphoribosyl)-imidazole-4-carboxamide (R04037, EC 3.5.4.19). Catalysed by phosphoribosyl-AMP cyclohydrolase / phosphoribosyl-ATP pyrophosphohydrolase: BJD13_07175.
(4) 5-(5-Phospho-D-ribosylaminoformimino)-1-(5-phosphoribosyl)-imidazole-4-carboxamide <=> N-(5'-Phospho-D-1'-ribulosylformimino)-5-amino-1-(5''-phospho-D-ribosyl)-4-imidazolecarboxamide (R04640, EC 5.3.1.16). Catalysed by phosphoribosylformimino-5-aminoimidazole carboxamide ribotide isomerase: BJD13_07185.
(5) N-(5'-Phospho-D-1'-ribulosylformimino)-5-amino-1-(5''-phospho-D-ribosyl)-4-imidazolecarboxamide => D-erythro-1-(Imidazol-4-yl)glycerol 3-phosphate. N-(5'-Phospho-D-1'-ribulosylformimino)-5-amino-1-(5''-phospho-D-ribosyl)-4-imidazolecarboxamide + L-Glutamine <=> D-erythro-1-(Imidazol-4-yl)glycerol 3-phosphate + 1-(5'-Phosphoribosyl)-5-amino-4-imidazolecarboxamide + L-Glutamate (R04558, EC 4.3.2.10). Catalysed by imidazole glycerol-phosphate synthase subunit HisF: BJD13_07180; imidazole glycerol-phosphate synthase subunit HisH: BJD13_07190.
(6) D-erythro-1-(Imidazol-4-yl)glycerol 3-phosphate => 3-(Imidazol-4-yl)-2-oxopropyl phosphate. D-erythro-1-(Imidazol-4-yl)glycerol 3-phosphate <=> 3-(Imidazol-4-yl)-2-oxopropyl phosphate + H2O (R03457, EC 4.2.1.19). Catalysed by imidazoleglycerol-phosphate dehydratase / histidinol-phosphatase: BJD13_07195.
(7) 3-(Imidazol-4-yl)-2-oxopropyl phosphate <=> L-Histidinol phosphate. L-Histidinol phosphate + 2-Oxoglutarate <=> 3-(Imidazol-4-yl)-2-oxopropyl phosphate + L-Glutamate (R03243, EC 2.6.1.9). Catalysed by histidinol-phosphate aminotransferase: BJD13_08460, BJD13_22040, BJD13_07200.
(8) L-Histidinol phosphate => L-Histidinol. L-Histidinol phosphate + H2O <=> L-Histidinol + Orthophosphate (R03013, EC 3.1.3.15). Catalysed by imidazoleglycerol-phosphate dehydratase / histidinol-phosphatase: BJD13_07195.
(9) L-Histidinol => L-Histidinal. L-Histidinol + NAD+ <=> L-Histidinal + NADH + H+ (R03012, EC 1.1.1.23). Catalysed by histidinol dehydrogenase: BJD13_07205.
(10) L-Histidinal => L-Histidine. L-Histidinal + H2O + NAD+ <=> L-Histidine + NADH + H+ (R01163, EC 1.1.1.23). Catalysed by histidinol dehydrogenase: BJD13_07205.

## Histidine degradation, histidine => N-formiminoglutamate => glutamate (module M00045, complete in this genome)
(1) L-Histidine => Urocanate. L-Histidine <=> Urocanate + Ammonia (R01168, EC 4.3.1.3). Catalysed by histidine ammonia-lyase: BJD13_08405, BJD13_00225.
(2) Urocanate => 4-Imidazolone-5-propanoate. 4-Imidazolone-5-propanoate <=> Urocanate + H2O (R02914, EC 4.2.1.49). Catalysed by urocanate hydratase: BJD13_08415, BJD13_00230.
(3) 4-Imidazolone-5-propanoate => N-Formimino-L-glutamate. 4-Imidazolone-5-propanoate + H2O <=> N-Formimino-L-glutamate (R02288, EC 3.5.2.7). Catalysed by imidazolonepropionase: BJD13_08400.
(4) N-Formimino-L-glutamate => N-Formyl-L-glutamate. N-Formimino-L-glutamate + H2O <=> N-Formyl-L-glutamate + Ammonia (R02286, EC 3.5.3.13). Catalysed by formimidoylglutamate deiminase: BJD13_08395.
(5) N-Formyl-L-glutamate => L-Glutamate. N-Formyl-L-glutamate + H2O <=> Formate + L-Glutamate (R00525, EC 3.5.1.68). Catalysed by N-formylglutamate deformylase: BJD13_08410.
  Alternative to steps 4-5: N-Formimino-L-glutamate => L-Glutamate. N-Formimino-L-glutamate + H2O <=> L-Glutamate + Formamide (R02285, EC 3.5.3.8). Catalysed by formiminoglutamase: BJD13_00220.

## Further reactions
  L-Histidine => Hercynine. L-Histidine + 3 S-Adenosyl-L-methionine + H+ <=> Hercynine + 3 S-Adenosyl-L-homocysteine (R01169, EC 2.1.1.44). Catalysed by L-histidine Nalpha-methyltransferase: BJD13_16140.
  Imidazole-4-acetaldehyde => Imidazole-4-acetate. Imidazole-4-acetaldehyde + NAD+ + H2O <=> Imidazole-4-acetate + NADH + H+ (R04065, EC 1.2.1.3). Catalysed by aldehyde dehydrogenase (NAD+): BJD13_17750, BJD13_12385.
  N-Methylhistamine => Methylimidazole acetaldehyde. N-Methylhistamine + H2O + Oxygen <=> Methylimidazole acetaldehyde + Ammonia + Hydrogen peroxide (R04674, EC 1.4.3.4). Catalysed by monoamine oxidase: BJD13_22025.

## Modules complete in this genome
  Histidine biosynthesis, PRPP => histidine (M00026)
  Histidine degradation, histidine => N-formiminoglutamate => glutamate (M00045)
